# Predicted complex DPH3-SERGEF
Organism: Homo sapiens
Complex Portal accession: CPX-20485

Components:
DPH3 (Diphthamide biosynthesis protein 3, UniProt Q96FX2)
SERGEF (Secretion-regulating guanine nucleotide exchange factor, UniProt Q9UGK8)

hu.MAP: huMAP3_02967.1
Evidence: machine learning method evidence used in automatic assertion (ECO:0008004)